Pathway: Spliceosome - Acanthamoeba castellanii
KEGG pathway acan03040
Organism: Acanthamoeba castellanii (Eukaryotes > Protists > Amoebozoa > Acanthamoeba)
Projected from a reference pathway through KEGG orthologs, so not all of it need apply to this organism.
Class: Genetic Information Processing > Transcription

After transcription, eukaryotic mRNA precursors contain protein-coding exons and noncoding introns. In the following splicing, introns are excised and exons are joined by a macromolecular complex, the spliceosome. The standard spliceosome is made up of five small nuclear ribonucleoproteins (snRNPs), U1, U2, U4, U5, and U6 snRNPs, and several spliceosome-associated proteins (SAPs). Spliceosomes are not a simple stable complex, but a dynamic family of particles that assemble on the mRNA precursor and help fold it into a conformation that allows transesterification to proceed. Various spliceosome forms (e.g. A-, B- and C-complexes) have been identified.

## Genes
- ACA1_060610: Zinc finger protein [K13095]
- ACA1_360050: zinc finger domain containing protein [K12836]
- ACA1_138760: U2 snRNP auxilliary factor, large subunit, splicing factor subfamily protein [K12837]
- ACA1_224690: DEAD/DEAH box helicase domain containing protein [K12811; EC 5.6.2.7]
- ACA1_349660: BAT1 protein [K12812; EC 5.6.2.7]
- ACA1_200160: DEAD/DEAH box helicase domain containing protein [K12858; EC 5.6.2.7]
- ACA1_090090: elongation factor Tu GTP binding domain containing protein [K12852]
- ACA1_140170: helicase conserved Cterminal domain containing protein [K12813; EC 5.6.2.6]
- ACA1_100500: KOW motif domain containing protein [K13101]
- ACA1_159840: CCDC49 protein [K28450]
- ACA1_195180: Coiled-coil domain containing protein 94, putative [K28527]
- ACA1_369140: premRNA-splicing factor ATP-dependent RNA helicase PRP16, putative [K12815; EC 5.6.2.6]
- ACA1_364500: EH-binding protein, putative [K12816]
- ACA1_005320: DEAD/DEAH box helicase [K12818; EC 5.6.2.6]
- ACA1_125980: ATPdependent RNA helicase DHX8, putative [K12818; EC 5.6.2.6]
- ACA1_338770: ATPdependent RNA helicase dhx8, putative [K12820; EC 5.6.2.6]
- ACA1_295440: small nuclear ribonucleoprotein Sm D1, putative [K11087]
- ACA1_134990: LSM domain containing protein [K11088]
- ACA1_061520: small nuclear ribonucleoprotein e, putative [K11097]
- ACA1_369110: small nuclear ribonucleoprotein G, putative [K11099]
- ACA1_289720: U1 zinc finger protein [K11095]
- ACA1_309660: hypothetical protein [K12821]
- ACA1_279760: PWI domain containing protein [K12822]
- ACA1_142620: ATPdependent RNA helicase dbp2, putative [K12823; EC 5.6.2.7]
- ACA1_368870: ATPdependent RNA helicase DBP2, putative [K12823; EC 5.6.2.7]
- ACA1_096950: RNA recognition motif domain containing protein [K13098]
- ACA1_261460: Leucine Rich Repeatcontaining protein [K11092]
- ACA1_159130: hypothetical protein [K11094]
- ACA1_383430: surp module domain containing protein [K12825]
- ACA1_101400: splicing factor 3a subunit 2, putative [K12826]
- ACA1_063380: splicing factor 3b subunit 1, putative [K12828]
- ACA1_283320: PSP, prolinerich, putative [K12829]
- ACA1_038280: splicing factor 3b subunit 3, putative [K12830]
- ACA1_236140: spliceosomal protein, putative [K12831]
- ACA1_390610: splicing factor 3b subunit 5, putative [K12832]
- ACA1_041000: hypothetical protein [K12833]
- ACA1_050870: RNA recognition motif domain containing protein [K12833]
- ACA1_376250: PHD finger protein [K12834]
- ACA1_114790: DEAD/DEAH box helicase domain containing protein [K12835; EC 5.6.2.7]
- ACA1_155610: RNA recognition motif domain containing protein [K12838]
- ACA1_333280: Gpatch domain containing protein [K12840]
- ACA1_175320: RNA recognition motif domain containing protein [K12842]
- ACA1_126150: hypothetical protein [K19604]
- ACA1_042000: snRNP core protein SMX5d, putative [K12621]
- ACA1_255230: LSM Smlike protein family member, putative [K12622]
- ACA1_097170: LSM domain containing protein [K12623]
- ACA1_072540: Smlike protein LSm6, putative [K12625]
- ACA1_290670: Hypothetical protein [K12626]
- ACA1_290470: u6 snrnaassociated sm-like protein lsm8, putative [K12627]
- ACA1_264860: premRNA processing factor 3 (PRP3) protein [K12843]
- ACA1_396210: U4/U6 small nuclear ribonucleoprotein Prp4, putative [K12662]
- ACA1_035380: peptidylprolyl isomerase H, putative [K09567; EC 5.2.1.8]
- ACA1_296860: putative snoRNA binding domain containing protein [K12844]
- ACA1_223050: ribosomal protein L7Ae/L30e/S12e/Gadd45 family protein [K12845]
- ACA1_208350: PRP1 splicing factor, Nterminal/tetratricopeptide repeat domain containing protein [K12855]
- ACA1_054320: PremRNA processing splicing factor 8, putative [K12856]
- ACA1_277700: WD repeat domain 57 (U5 snRNP specific), putative [K12857]
- ACA1_170770: ubiquitin specific protease 39 and snrnp assembly factor, putative [K12847]
- ACA1_062870: premRNA splicing factor PRP38 family protein [K12849]
- ACA1_116470: PRP38 premRNA processing factor [K12850]
- ACA1_289060: hypothetical protein [K10599; EC 2.3.2.27]
- ACA1_314230: Myblike DNA binding protein, putative [K12860]
- ACA1_376220: breast carcinoma amplified sequence 2 (bcas2) protein [K12861]
- ACA1_400170: WD domain, Gbeta repeat-containing protein [K12862]
- ACA1_174450: Cwf15/Cwc15 cell cycle control protein [K12863]
- ACA1_248370: hypothetical protein [K12864]
- ACA1_374380: heat shock protein ssa1, putative [K03283]
- ACA1_387860: high molecular weight heat shock protein [K03283]
- ACA1_164930: SKIP/SNW subfamily protein [K06063]
- ACA1_157280: SYF2 splicing factor, putative [K12868]
- ACA1_114780: cell cycle control protein [K12869]
- ACA1_191540: hypothetical protein [K12870]
- ACA1_313600: Peptidylprolyl cis-trans isomerase-like 1, putative [K12733; EC 5.2.1.8]
- ACA1_115180: cwf18 pre-mRNA splicing factor protein [K12871]
- ACA1_196320: FHA domain containing protein [K12874]
- ACA1_218700: hypothetical protein [K12874]
- ACA1_072200: RNA recognition motif domain containing protein [K13107]
- ACA1_215480: FHA domain containing protein [K13108]
- ACA1_309610: Smad nuclearinteracting protein 1, putative [K13108]
- ACA1_266080: DEAD/DEAH box helicase/helicase conserved Cterminal domain containing protein [K13025; EC 5.6.2.7]
- ACA1_175830: mago nashi protein [K12877]
- ACA1_210210: THO1 protein (nuclear matrix protein p84), putative [K12878]
- ACA1_249770: hypothetical protein [K12878]
- ACA1_327400: hypothetical protein [K12878]
- ACA1_130970: THO2 protein [K12879]
- ACA1_073270: THO complex 3 family protein [K12880]
- ACA1_379230: RNA recognition motif domain containing protein [K12881]
- ACA1_260090: THO complex 5, putative [K13174]
- ACA1_331480: membraneassociated ring finger (C3HC4) 2, putative [K13175]
- ACA1_063910: Tho complex subunit 7 protein [K13176]
- ACA1_192060: initiation factor eif4 gamma, middle, putative [K12882]
- ACA1_077140: RNA recognition domain containing protein [K12883]
- ACA1_325480: RNA recognition motif domain containing protein [K12741]
- ACA1_070640: RNA recognition motif domain containing protein [K12893]
- ACA1_366760: RNA recognition motif domain containing protein [K12896]
- ACA1_191510: RNA recognition motif domain containing protein [K12897]
